Cysteine Metabolism in Streptomyces vietnamensis GIM4 0001
Subsystem of EMBL GEMs Streptomyces vietnamensis GIM4 0001, a genome-scale metabolic model of Streptomyces vietnamensis GIM4 0001. It holds 9 reactions and 18 genes.
The model file names no subsystems; reactions are grouped by the subsystem or pathway that their identifiers have in BiGG, VMH, KEGG or MetaCyc, so a group may be only a fragment of its pathway.

reaction | equation | compartment | EC | gene rule | PMID
Alanyl aminopeptidase (cys-gly) | Cys-Gly + H2O => L-Cysteine + Glycine | cytosol | 3.4.13.18 | WP_041128865.1 or WP_041129254.1 or WP_041131265.1 | -
Cysteine Desulfhydrase | L-Cysteine + H2O => Hydrogen sulfide + Ammonium + Pyruvate | cytosol | 4.4.1.8 | WP_041128626.1 or WP_041130498.1 | -
Cysteine synthase | O-Acetyl-L-serine + Hydrogen sulfide => Acetate + L-Cysteine + H+ | cytosol | 2.5.1.65 | WP_041127930.1 or WP_041129433.1 or WP_041130084.1 or WP_041130358.1 | -
Cysteine desulfurase | L-Cysteine => L-Alanine + Sulfur | cytosol | - | WP_041131265.1 | -
Sulfate adenyltransferase | ATP + GTP + H2O + Sulfate => Adenosine 5'-phosphosulfate + GDP + Phosphate + Diphosphate | cytosol | 2.7.7.4 | WP_041130770.1 or (WP_041131838.1 and WP_041131839.1) | -
Adenylyl-sulfate kinase | Adenosine 5'-phosphosulfate + ATP => ADP + H+ + 3'-Phosphoadenylyl sulfate | cytosol | 2.7.1.25 | WP_052499363.1 or (WP_041131838.1 and WP_041131839.1) | -
Phosphoadenylyl-sulfate reductase (thioredoxin) | 3'-Phosphoadenylyl sulfate + Reduced thioredoxin => 2 H+ + Adenosine 3',5'-bisphosphate + Sulfite + Oxidized thioredoxin | cytosol | 1.8.4.8 | WP_041130178.1 or WP_041131841.1 or WP_041132548.1 | -
3',5'-bisphosphate nucleotidase | H2O + Adenosine 3',5'-bisphosphate => AMP + Phosphate | cytosol | 3.1.3.7 | WP_052499479.1 | -
Serine O-acetyltransferase | Acetyl-CoA + L-Serine <=> O-Acetyl-L-serine + CoA | cytosol | 2.3.1.30 | WP_030205917.1 | -

Genes: WP_052499363.1, WP_041131838.1, WP_041131839.1, WP_041128865.1, WP_041129254.1, WP_041131265.1, WP_052499479.1, WP_041128626.1, WP_041130498.1, WP_041127930.1, WP_041129433.1, WP_041130084.1, WP_041130358.1, WP_041130178.1, WP_041131841.1, WP_041132548.1, WP_041130770.1, WP_030205917.1